A KEGG organism pathway
Organism: Rhodocytophaga rosea (Prokaryotes > Bacteria > Bacteroidota > Rhodocytophaga)
Projected from a reference pathway through KEGG orthologs, so not all of it need apply to this organism.

## Reactions
  L-Tyrosine => L-Tyrosyl-tRNA(Tyr). ATP + L-Tyrosine + tRNA(Tyr) <=> AMP + Diphosphate + L-Tyrosyl-tRNA(Tyr) (R02918, EC 6.1.1.1). Catalysed by tyrosyl-tRNA synthetase: GXP67_30740.
  L-Alanine => L-Alanyl-tRNA. ATP + L-Alanine + tRNA(Ala) <=> AMP + Diphosphate + L-Alanyl-tRNA (R03038, EC 6.1.1.7). Catalysed by alanyl-tRNA synthetase: alaS (GXP67_13260).
  L-Arginine => L-Arginyl-tRNA(Arg). ATP + L-Arginine + tRNA(Arg) <=> AMP + Diphosphate + L-Arginyl-tRNA(Arg) (R03646, EC 6.1.1.19). Catalysed by arginyl-tRNA synthetase: GXP67_22455.
  L-Asparagine => L-Asparaginyl-tRNA(Asn). ATP + L-Asparagine + tRNA(Asn) <=> AMP + Diphosphate + L-Asparaginyl-tRNA(Asn) (R03648, EC 6.1.1.22). Catalysed by asparaginyl-tRNA synthetase: asnS (GXP67_11735).
  L-Asparaginyl-tRNA(Asn) => L-Aspartyl-tRNA(Asn). L-Asparaginyl-tRNA(Asn) + L-Glutamate + Orthophosphate + ADP <=> L-Aspartyl-tRNA(Asn) + L-Glutamine + ATP + H2O (R04212, EC 6.3.5.6). Catalysed by aspartyl-tRNA(Asn)/glutamyl-tRNA(Gln) amidotransferase subunit A: gatA (GXP67_06410); aspartyl-tRNA(Asn)/glutamyl-tRNA(Gln) amidotransferase subunit B: gatB (GXP67_20770); aspartyl-tRNA(Asn)/glutamyl-tRNA(Gln) amidotransferase subunit C: gatC (GXP67_24400).
  L-Glutamine => Glutaminyl-tRNA. ATP + L-Glutamine + tRNA(Gln) <=> AMP + Diphosphate + Glutaminyl-tRNA (R03652, EC 6.1.1.18). Catalysed by glutaminyl-tRNA synthetase: GXP67_08720.
  Glutaminyl-tRNA => L-Glutamyl-tRNA(Gln). Glutaminyl-tRNA + L-Glutamate + Orthophosphate + ADP <=> L-Glutamyl-tRNA(Gln) + L-Glutamine + ATP + H2O (R03905, EC 6.3.5.7). Catalysed by aspartyl-tRNA(Asn)/glutamyl-tRNA(Gln) amidotransferase subunit A: gatA; aspartyl-tRNA(Asn)/glutamyl-tRNA(Gln) amidotransferase subunit B: gatB; aspartyl-tRNA(Asn)/glutamyl-tRNA(Gln) amidotransferase subunit C: gatC.
  Glycine => Glycyl-tRNA(Gly). ATP + Glycine + tRNA(Gly) <=> AMP + Diphosphate + Glycyl-tRNA(Gly) (R03654, EC 6.1.1.14). Catalysed by glycyl-tRNA synthetase alpha chain: GXP67_23500; glycyl-tRNA synthetase: GXP67_18220.
  L-Histidine => L-Histidyl-tRNA(His). ATP + L-Histidine + tRNA(His) <=> AMP + Diphosphate + L-Histidyl-tRNA(His) (R03655, EC 6.1.1.21). Catalysed by histidyl-tRNA synthetase: GXP67_07440.
  L-Isoleucine => L-Isoleucyl-tRNA(Ile). ATP + L-Isoleucine + tRNA(Ile) <=> AMP + Diphosphate + L-Isoleucyl-tRNA(Ile) (R03656, EC 6.1.1.5). Catalysed by isoleucyl-tRNA synthetase: GXP67_23110.
  L-Leucine => L-Leucyl-tRNA. ATP + L-Leucine + tRNA(Leu) <=> AMP + Diphosphate + L-Leucyl-tRNA (R03657, EC 6.1.1.4). Catalysed by leucyl-tRNA synthetase: GXP67_19085.
  L-Lysine => L-Lysyl-tRNA. ATP + L-Lysine + tRNA(Lys) <=> AMP + Diphosphate + L-Lysyl-tRNA (R03658, EC 6.1.1.6). Catalysed by lysyl-tRNA synthetase, class II: lysS (GXP67_15410).
  L-Methionine => L-Methionyl-tRNA. ATP + L-Methionine + tRNA(Met) <=> AMP + Diphosphate + L-Methionyl-tRNA (R03659, EC 6.1.1.10). Catalysed by methionyl-tRNA synthetase: metG (GXP67_17040).
  L-Methionyl-tRNA + 10-Formyltetrahydrofolate <=> Tetrahydrofolate + N-Formylmethionyl-tRNA (R03940, EC 2.1.2.9). Catalysed by methionyl-tRNA formyltransferase: GXP67_20325, GXP67_24185.
  L-Phenylalanine => L-Phenylalanyl-tRNA(Phe). ATP + L-Phenylalanine + tRNA(Phe) <=> AMP + Diphosphate + L-Phenylalanyl-tRNA(Phe) (R03660, EC 6.1.1.20). Catalysed by phenylalanyl-tRNA synthetase alpha chain: pheS (GXP67_17500); phenylalanyl-tRNA synthetase beta chain: GXP67_25780.
  L-Proline => L-Prolyl-tRNA(Pro). ATP + L-Proline + tRNA(Pro) <=> AMP + Diphosphate + L-Prolyl-tRNA(Pro) (R03661, EC 6.1.1.15). Catalysed by prolyl-tRNA synthetase: GXP67_08655.
  L-Serine => L-Seryl-tRNA(Ser). ATP + L-Serine + tRNA(Ser) <=> AMP + Diphosphate + L-Seryl-tRNA(Ser) (R03662, EC 6.1.1.11). Catalysed by seryl-tRNA synthetase: serS (GXP67_05005).
  L-Threonine => L-Threonyl-tRNA(Thr). ATP + L-Threonine + tRNA(Thr) <=> AMP + Diphosphate + L-Threonyl-tRNA(Thr) (R03663, EC 6.1.1.3). Catalysed by threonyl-tRNA synthetase: thrS (GXP67_30110).
  L-Tryptophan => L-Tryptophanyl-tRNA(Trp). ATP + L-Tryptophan + tRNA(Trp) <=> AMP + Diphosphate + L-Tryptophanyl-tRNA(Trp) (R03664, EC 6.1.1.2). Catalysed by tryptophanyl-tRNA synthetase: trpS (GXP67_30760).
  L-Valine => L-Valyl-tRNA(Val). ATP + L-Valine + tRNA(Val) <=> AMP + Diphosphate + L-Valyl-tRNA(Val) (R03665, EC 6.1.1.9). Catalysed by valyl-tRNA synthetase: GXP67_28735.
  L-Aspartate => L-Aspartyl-tRNA(Asp). tRNA(Asp) + L-Aspartate + ATP <=> L-Aspartyl-tRNA(Asp) + Diphosphate + AMP (R05577, EC 6.1.1.12). Catalysed by aspartyl-tRNA synthetase: aspS (GXP67_17965).
  L-Serine => L-Seryl-tRNA(Sec). ATP + L-Serine + tRNA(Sec) <=> AMP + Diphosphate + L-Seryl-tRNA(Sec) (R08218, EC 6.1.1.11). Catalysed by seryl-tRNA synthetase: serS.
  L-Seryl-tRNA(Sec) => L-Selenocysteinyl-tRNA(Sec). L-Seryl-tRNA(Sec) + Selenophosphoric acid <=> L-Selenocysteinyl-tRNA(Sec) + Orthophosphate (R08219, EC 2.9.1.1). Catalysed by L-seryl-tRNA(Ser) seleniumtransferase: GXP67_07700, GXP67_07735.

## Other genes on the map
  GXP67_02705: tRNA-Ala [K14218]
  GXP67_04870: tRNA-Ala [K14218]
  GXP67_10970: tRNA-Ala [K14218]
  GXP67_22505: tRNA-Ala [K14218]
  GXP67_03685: tRNA-Arg [K14219]
  GXP67_12605: tRNA-Arg [K14219]
  GXP67_06555: tRNA-Arg [K14219]
  GXP67_01975: tRNA-Arg [K14219]
  GXP67_15210: tRNA-Asn [K14220]
  GXP67_07075: tRNA-Asp [K14221]
  GXP67_09700: tRNA-Cys [K14222]
  GXP67_03215: tRNA-Gln [K14223]
  GXP67_16030: tRNA-Glu [K14224]
  GXP67_21645: tRNA-Gly [K14225]
  GXP67_32935: tRNA-Gly [K14225]
  GXP67_33030: tRNA-Gly [K14225]
  GXP67_12950: tRNA-His [K14226]
  GXP67_04865: tRNA-Ile [K14227]
  GXP67_10975: tRNA-Ile [K14227]
  GXP67_22500: tRNA-Ile [K14227]
  GXP67_27050: tRNA-Leu [K14228]
  GXP67_08480: tRNA-Leu [K14228]
  GXP67_08500: tRNA-Leu [K14228]
  GXP67_32930: tRNA-Leu [K14228]
  GXP67_27215: tRNA-Leu [K14228]
  GXP67_19750: tRNA-Lys [K14229]
  GXP67_24110: tRNA-Lys [K14229]
  GXP67_03655: tRNA-Met [K14230]
  GXP67_06975: tRNA-Met [K14230]
  GXP67_19500: tRNA-Ile [K14230]
  GXP67_16265: tRNA-Phe [K14231]
  GXP67_25490: tRNA-Pro [K14232]
  GXP67_22075: tRNA-Pro [K14232]
  GXP67_07600: tRNA-Ser [K14233]
  GXP67_34785: tRNA-Ser [K14233]
  GXP67_25495: tRNA-Ser [K14233]
  GXP67_01325: tRNA-Thr [K14234]
  GXP67_05450: tRNA-Thr [K14234]
  GXP67_21650: tRNA-Thr [K14234]
  GXP67_21660: tRNA-Trp [K14235]
  GXP67_21640: tRNA-Tyr [K14236]
  GXP67_15955: tRNA-Val [K14237]

Name of this pathway: Aminoacyl-tRNA biosynthesis - Rhodocytophaga rosea
KEGG pathway rhoz00970
Class: Genetic Information Processing > Translation
